GMP biosynthesis in Terribacillus aidingensis

Class: Purine metabolism. Proteins placed by automatic annotation (unreviewed entries).

Sub-pathway: GMP from XMP (L-Gln route)
Step 1 of 1: GMP synthase (glutamine-hydrolyzing) (EC 6.3.5.2). Genes: guaA (SAMN05421503_2760, A0A285P7G2)
  XMP + L-glutamine + ATP + H2O = GMP + L-glutamate + AMP + diphosphate + 2 H(+) [RHEA:11680]
